EMBL GEMs Lacinutrix himadriensis E4 9a, a genome-scale metabolic model of Lacinutrix himadriensis E4 9a: subsystems with one or two reactions
The model file names no subsystems; reactions are grouped by the subsystem or pathway that their identifiers have in BiGG, VMH, KEGG or MetaCyc, so a group may be only a fragment of its pathway.

Ubiquinone and other terpenoid-quinone biosynthesis
- 2-Oxoglutarate + H+ + Isochorismate -> 2-Succinyl-6-hydroxy-2,4-cyclohexadiene-1-carboxylate + CO2 + Pyruvate in the cytosol. 2 succinyl 6 hydroxy 2 4 cyclohexadiene 1 carboxylate synthase (EC 2.2.1.9, 2.5.1.64, 4.1.1.71), encoded by WP_055443345.1.

Benzoate degradation
- CoA + 3-Oxoadipyl-CoA -> Acetyl-CoA + Succinyl-CoA in the cytosol. 3-oxoadipyl-CoA thiolase (EC 2.3.1.174), encoded by WP_055444543.1.

Urea cycle and metabolism of amino groups
- 4-Aminobutanal + H2O + NADP+ -> 4-Aminobutanoate + 2 H+ + NADPH in the cytosol. 4-Aminobutyraldehyde:NAD+ oxidoreductase (EC 1.2.1.3), encoded by WP_055443259.1.

Carbohydrate Metabolism
- (S)-2-Acetolactate + H+ -> CO2 + R Acetoin in the cytosol. Acetolactate decarboxylase (EC 4.1.1.5), no gene assigned.

Vitamins and Cofactor Biosynthesis
- CoA + H2O -> 2 H+ + Pantetheine 4'-phosphate + Adenosine 3',5'-bisphosphate in the cytosol. Acyl Carrier Protein Synthase (EC 3.6.1.-), encoded by WP_055445335.1.
- D-4'-Phosphopantothenate + CTP + L-Cysteine -> N-((R)-4-Phosphopantothenoyl)-L-cysteine + CDP + H+ + Phosphate in the cytosol. Phosphopantothenate-cysteine ligase (EC 6.3.2.5), encoded by WP_055443533.1.

Propanoate metabolism
- ATP + CoA + Propionate (n-C3:0) -> AMP + Propanoyl-CoA + Diphosphate in the cytosol. Acetyl-CoA synthase (propionate) (EC 6.2.1.17), encoded by WP_055443249.1.
- ATP + Bicarbonate + Propanoyl-CoA -> ADP + H+ + (S)-Methylmalonyl-CoA + Phosphate in the cytosol. Propionyl-CoA carboxylase (EC 6.4.1.3), encoded by WP_055443213.1 or (WP_055443211.1 and WP_055443213.1).

Nucleotides
- DAMP + DATP <-> 2 DADP in the cytosol. Adenylate kinase (d form), encoded by WP_083478234.1.
- ATP + H+ + Sulfate -> Adenosine 5'-phosphosulfate + Diphosphate in the cytosol. Sulfate adenylyltransferase (EC 2.7.7.4), encoded by WP_055444106.1 and WP_055444109.1.

IMP Biosynthesis
- 5-amino-1-(5-phospho-D-ribosyl)imidazole + CO2 <-> 5-amino-1-(5-phospho-D-ribosyl)imidazole-4-carboxylate + H+ in the cytosol. Phosphoribosylaminoimidazole carboxylase (EC 4.1.1.21), encoded by WP_055442905.1 and WP_055442997.1.

Amino Acid Metabolism
- L-Alanine + H2O + NAD+ -> H+ + NADH + Ammonium + Pyruvate in the cytosol. L-alanine dehydrogenase (EC 1.4.1.1), encoded by WP_055444752.1.

Glycerolipid metabolism
- D-Glyceraldehyde + H+ + NADPH -> Glycerol + NADP+ in the cytosol. Alcohol dehydrogenase  glycerol  NADP (EC 1.1.1.72), encoded by WP_055442133.1.
- D-Glyceraldehyde + H2O + NAD+ -> (R)-Glycerate + 2 H+ + NADH in the cytosol. D-Glyceraldehyde dehydrogenase (EC 1.2.1.3), encoded by WP_055443259.1 or WP_055443797.1.

Redox Metabolism
- Hydrogen peroxide + Methanol -> Formaldehyde + 2 H2O in the cytosol. Peroxidase (multiple substrates) (EC 1.11.1.7), encoded by WP_055443402.1.
- Formaldehyde + H2O + NAD+ -> Formate + 2 H+ + NADH in the cytosol. Aldehyde dehydrogenase  formaldehyde  NAD (EC 1.2.1.46), encoded by WP_055443797.1 or WP_055445055.1.

Ubiquinone Biosynthesis
- 2-Demethylmenaquinone 8 + S-Adenosyl-L-methionine + H+ -> S-Adenosyl-L-homocysteine + Menaquinol 8 in the cytosol. S-adenosylmethione:2-demthylmenaquinone methyltransferase (menaquinone 8), encoded by WP_055443818.1.

Phenylalanine, tyrosine and tryptophan biosynthesis
- Chorismate + Ammonium -> Anthranilate + H+ + H2O + Pyruvate in the cytosol. Anthranilate synthase 2 (EC 4.1.3.27), encoded by WP_055443034.1 and WP_055443035.1.

Alternate Carbon and Nitrogen source, Amines and Polyamines Metabolism
- Betaine aldehyde + H2O + NADP+ -> Glycine betaine + 2 H+ + NADPH in the cytosol. Betaine-aldehyde dehydrogenase (EC 1.2.1.8), no gene assigned.
- H2O + Choline sulfate -> Choline + H+ + Sulfate in the cytosol. CHOLINE-SULFATASE-RXN (EC 3.1.6.6), encoded by WP_055444470.1.

Transport, ABC system
- ATP [cytosol] + H2O [cytosol] + Choline sulfate [periplasm] -> ADP [cytosol] + H+ [cytosol] + Phosphate [cytosol] + Choline sulfate [cytosol]. Choline sulfate ABC transporter, no gene assigned.

cyanophycin metabolism
- 2 H2O + Cyanophycin (multi-Larginyl-poli [L--aspartic acid]) polimer (n+2) -> L-Arginine + L-Aspartate + Cyanophycin (multi-Larginyl-poli [L--aspartic acid]) polimer (n) in the cytosol. Cyanophycinase, encoded by WP_055443799.1.
- L-Arginine + L-Aspartate + 2 ATP + Cyanophycin (multi-Larginyl-poli [L--aspartic acid]) polimer (n) -> 2 ADP + 2 H+ + 2 Phosphate + Cyanophycin (multi-Larginyl-poli [L--aspartic acid]) polimer (n+2) in the cytosol. Cyanophycin sinthetase, encoded by WP_055443798.1.

Membrane bioenergetics
- 4 H+ [cytosol] + 0.5 O2 [cytosol] + Menaquinol 7 [cytosol] -> H2O [cytosol] + 4 H+ [extracellular space] + Menaquinone 7 [cytosol]. Menauinol oxidase  72 protons, no gene assigned.

Fatty Acid Metabolism
- H+ + NADPH + O2 + Palmitoyl-CoA (n-C16:0CoA) -> 2 H2O + Hexadecenoyl-CoA (n-C16:1CoA) + NADP+ in the cytosol. Palmitoyl CoA desaturase  n C160CoA   n C161CoA (EC 1.14.19.1), no gene assigned.
- H+ + NADPH + O2 + Stearoyl-CoA (n-C18:0CoA) -> 2 H2O + NADP+ + Octadecenoyl-CoA (n-C18:1CoA) in the cytosol. Stearoyl CoA desaturase  n C180CoA   n C181CoA (EC 1.14.19.1), no gene assigned.

UTP/CTP de novo Synthesis
- (S)-Dihydroorotate + Menaquinone 6 <-> Orotate + Menaquinol 6 in the cytosol. DHORD3 (EC 1.3.3.1), encoded by WP_055442436.1.

Phenylacetyl-CoA pathway
- CoA + 2 H2O + 1,2-Dihydroxy-1,2-dihydrophenylacetyl-CoA -> (3S)-3-Hydroxyadipyl-CoA + Acetyl-CoA + H+ + H2 in the cytosol. 1,2-Dihydroxy-1,2-dihydrophenylacetyl-CoA Hydratase/Isomerase/Ketothiolase complex, encoded by WP_055444539.1 and WP_055444543.1 and WP_055444545.1.

Tetrahydrobiopterin
- H+ + NADH + 6,7-Dihydrobiopterin -> NAD+ + Tetrahydrobiopterin in the cytosol. 6,7-dihydropteridine reductase (EC 1.5.1.34), encoded by WP_055444839.1.

Polyprenyl Metabolism
- Farnesyl diphosphate + 7 Isopentenyl diphosphate -> 7 Diphosphate + All trans Decaprenyl diphosphate in the cytosol. Decaprenyl synthase (EC 2.5.1.91), encoded by WP_055443732.1.
- Isopentenyl diphosphate + All trans Decaprenyl diphosphate -> Diphosphate + Undecaprenyl diphosphate in the cytosol. Undecaprenyl-diphosphate synthase, encoded by WP_055443732.1.

Respiratory chain
- FADH2 + Menaquinone 6 -> FAD + Menaquinol 6 in the cytosol. FADOX, no gene assigned.

Membrane Metabolism
- 5 L Glutamyl L alanine -> L-Alanine + 5-Oxoproline in the cytosol. GGLUCT2, no gene assigned.

Glutathione metabolism
- 2 Reduced glutathione + Hydrogen peroxide -> Oxidized glutathione + 2 H2O in the cytosol. Glutathione peridoxase (EC 1.11.1.9), encoded by WP_055442252.1.
- ATP + 2 H2O + 5-Oxoproline -> ADP + L-Glutamate + H+ + Phosphate in the cytosol. 5-Oxoproline amidohydrolase (ATP-hydrolysing) (ir) (EC 3.5.2.9), no gene assigned.

Terpenoid backbone biosynthesis
- Hydroxymethylglutaryl CoA -> Acetoacetate + Acetyl-CoA in the cytosol. Hydroxymethylglutaryl-CoA lyase (EC 4.1.3.4), encoded by WP_055442433.1.

Energy Metabolism
- 2 H2 + NADP+ + Ferredoxin (oxidized form 4:2) <-> 3 H+ + NADPH + Ferredoxin (reduced form 4:2) in the cytosol. Ferredoxin NADPH linked hydrogenase, no gene assigned.

Fatty acid synthesis
- Acetyl-CoA + 22 H+ + 8 Malonyl-CoA + 15 NADPH -> 8 CO2 + 9 CoA + 7 H2O + 15 NADP+ + Octadecenoate (n-C18:1) in the cytosol. B-ketoacyl synthetase (n-C18:1), encoded by WP_055442914.1 and WP_055444210.1.
- Acetyl-CoA + 19 H+ + 7 Malonyl-CoA + 13 NADPH -> 7 CO2 + 8 CoA + 6 H2O + Hexadecenoate (n-C16:1) + 13 NADP+ in the cytosol. B-ketoacyl synthetase (n-C16:1), encoded by WP_055442914.1 and WP_055444210.1.

Fatty acid elongation
- Acetyl-CoA + 20 H+ + 7 Malonyl-CoA + 14 NADPH -> 7 CO2 + 8 CoA + 6 H2O + Hexadecanoate (n-C16:0) + 14 NADP+ in the cytosol. B-ketoacyl synthetase (palmitate, n-C16:0) (EC 2.3.1.85), encoded by WP_055442914.1 and WP_055444210.1.

1 2 Propanediol Catabolism
- CoA + NAD+ + Propanal <-> H+ + NADH + Propanoyl-CoA in the cytosol. Methylmalonate-semialdehyde dehydrogenase (propanol) (EC 1.2.1.87), no gene assigned.

Nicotinate and nicotinamide metabolism
- H+ + Nicotinate + 5-Phospho-alpha-D-ribose 1-diphosphate -> Nicotinate D-ribonucleotide + Diphosphate in the cytosol. NAPRTase (EC 2.4.2.11), encoded by WP_055443281.1.

Other
- H+ + Ammonia <-> Ammonium in the cytosol. Ammomnium proton dissociation, spontaneous (no gene).

Biomass and maintenance functions
- ATP + H2O -> ADP + H+ + Phosphate in the cytosol. Nucleoside-triphosphatase (ATP) (EC 3.6.4.9), encoded by WP_055442840.1 or WP_055443361.1 or WP_055443607.1.
- ATP + H2O -> ADP + H+ + Phosphate in the cytosol. ATP maintenance requirement (EC 3.6.1.15, 3.6.1.3, 3.6.1.5), spontaneous (no gene).

Nitrite metabolism
- Nitrate + Reduced thioredoxin -> H2O + Nitrite + Oxidized thioredoxin in the cytosol. NTRARz, encoded by WP_055443391.1.

Gluconeogenesis
- H+ + Pyruvate + Lipoamide -> CO2 + S-Acetyldihydrolipoamide in the cytosol. Pyruvate dehydrogenase (lipoamide) (EC 1.2.4.1), encoded by WP_055443149.1.
- CoA + S-Acetyldihydrolipoamide <-> Acetyl-CoA + Dihydrolipoamide in the cytosol. Pyruvate dehydrogenase (dihydrolipoamide) reversible (EC 2.3.1.12), no gene assigned.

Phenylalanine metabolism
- H2 + O2 + Phenylacetyl-CoA -> 1,2-Dihydroxy-1,2-dihydrophenylacetyl-CoA in the cytosol. Phenylacetyl-CoA oxygenase/reductase, no gene assigned.

Homogentisate Pathway
- O2 + L-Phenylalanine + Tetrahydrobiopterin -> H2O + L-Tyrosine + 6,7-Dihydrobiopterin in the cytosol. L-Phenylalanine,tetrahydrobiopterin:oxygen oxidoreductase (4-hydroxylating) Phenylalanine, tyrosine and tryptophan biosynthesis EC:1.14.16.1, no gene assigned.

Respiration
- ATP + Diphosphate -> ADP + Inorganic triphosphate in the cytosol. Polyphosphate kinase, encoded by WP_055445030.1 or WP_083478376.1.
- ATP + Phosphate -> ADP + Diphosphate in the cytosol. Polyphosphate kinase, encoded by WP_055445030.1 or WP_083478376.1.

Vitamin B6 metabolism
- O2 + Pyridoxine -> Hydrogen peroxide + Pyridoxal in the cytosol. Pyridoxine oxidase (EC 1.4.3.5), encoded by WP_055443123.1 or WP_055444992.1.

Pyridoxine Metabolism
- 2 Hydrogen peroxide + Pyridoxamine -> 2 H2O + Ammonium + 0.5 O2 + Pyridoxal in the cytosol. Pyridoxal oxidase (EC 1.4.3.5), encoded by WP_055443123.1.

Pentose and glucuronate interconversions
- H+ [extracellular space] + Ribitol [extracellular space] -> H+ [cytosol] + Ribitol [cytosol]. Ribitol transport in via proton symporter, no gene assigned.
- NAD+ + Ribitol <-> H+ + NADH + D-Ribulose in the cytosol. Ribitol dehydrogenase (EC 1.1.1.56), no gene assigned.

Alanine, aspartate and glutamate metabolism
- Pyruvate + L-Serine <-> L-Alanine + Hydroxypyruvate in the cytosol. Serine-pyruvate aminotransferase (EC 2.6.1.51), encoded by WP_055443653.1.

Cofactor and Prosthetic Group Metabolism
- Hydrogen peroxide + Reduced thioredoxin -> 2 H2O + Oxidized thioredoxin in the cytosol. Hydrogen peroxide reductase (thioredoxin) (EC 1.11.1.16), encoded by (WP_055442677.1 and WP_055444696.1) or (WP_055443788.1 and WP_055444696.1) or (WP_055444696.1 and WP_083478236.1).